MapMan bin: Vesicle trafficking > endomembrane trafficking > ESCRT (Endosomal Sorting Complex Required for Transport) complexes > ESCRT-I complex
Species: Chondrus crispus
Database: MapMan bin assignment (Mercator4 X4, Ensembl Plants 39)
Identifier: 22.6.4.1
Parent bin: Vesicle trafficking > endomembrane trafficking > ESCRT (Endosomal Sorting Complex Required for Transport) complexes
Child terms with annotated genes: Vesicle trafficking > endomembrane trafficking > ESCRT (Endosomal Sorting Complex Required for Transport) complexes > ESCRT-I complex > VPS28 component (1)

Vesicle trafficking > endomembrane trafficking > ESCRT (Endosomal Sorting Complex Required for Transport) complexes > ESCRT-I complex > VPS28 component (1):
CHC_T00005853001
